Organism: Citrus sinensis
Source: SweetorangeCyc enzyme list, placed on PMN pathways by enzyme name (computationally predicted pathway/genome database)

Reactions in order:
1. a long-chain fatty acid + coenzyme A + ATP => a long-chain fatty acyl-CoA + diphosphate + AMP (EC 6.2.1.3)
   enzyme: Very long-chain acyl-CoA synthetase, encoded by ORANGE1.1G005406M.G, ORANGE1.1G005867M.G, ORANGE1.1G039837M.G, ORANGE1.1G010455M.G, ORANGE1.1G004568M.G, ORANGE1.1G005468M.G, ORANGE1.1G005874M.G, ORANGE1.1G006047M.G, ORANGE1.1G013869M.G, ORANGE1.1G023144M.G

Genes (10): ORANGE1.1G005406M.G, ORANGE1.1G005867M.G, ORANGE1.1G039837M.G, ORANGE1.1G010455M.G, ORANGE1.1G004568M.G, ORANGE1.1G005468M.G, ORANGE1.1G005874M.G, ORANGE1.1G006047M.G, ORANGE1.1G013869M.G, ORANGE1.1G023144M.G

Pathway name: long-chain fatty acid activation

Identifier: PWY-5143
Synonyms: long-chain acyl-CoA synthetase pathway
Pathway class: Metabolite Activation; Fatty Acid and Lipid Biosynthesis
Evidence in the reference record: experimental

Summary (from the reference record of this pathway):
Acyl-CoA synthetases (ACS) are important in intracellular movements of fatty acids. Intracellular membranes are generally barriers of acyl-CoAs, thus fatty acid transport involves the generation of free fatty acids and subsequent activation to acyl-CoAs after crossing the membrane. Acyl-CoAs are substrates for the biosynthesis of seed storage lipids, membrane lipids, wax, cutin and suberin. In plant cells, ACS activity has been detected in plastids, oil bodies, peroxisomes, mitochondria, and the ER. The Arabidopsis genome has nine functional genes encoding acyl-CoA synthetase[PMID 12177484]. Genetic and biochemical evidence have sorted physiological roles for some of them. The plastidial LACS9 contributes to the activation of de novo synthesized fatty acids during their exporting from the chloroplast[PMID 12177483]. LACS6 and LACS7 are peroxisome-localized and are involved in fatty acids beta-oxidation (fatty acid β-oxidation II (peroxisome)) in the peroxisome[PMID 12366803]. LACS2 is required for cutin biosynthesis (cutin biosynthesis). LACS2 was shown to activate the cutin monomer 16-hydroxypalmitate[PMID 14973169]. The resulted 16-hydroxypalmitoyl-CoA is a substrate for the second hydroxylation to yield another cutin monomer 10,16-dihydroxypalmitate.
